7,8-dihydroneopterin triphosphate biosynthesis in Microbacterium oxydans

Class: Cofactor biosynthesis. Proteins placed by automatic annotation (unreviewed entries).

Sub-pathway: 7,8-dihydroneopterin triphosphate from GTP
Step 1 of 1: GTP cyclohydrolase I (EC 3.5.4.16). Genes: folE (RS83_01625, A0A0F0LBC1)
  GTP + H2O = 7,8-dihydroneopterin 3'-triphosphate + formate + H(+) [RHEA:17473]
